Protein modification > phosphorylation > CAMK protein kinase superfamily > SNF1-related SnRK1 kinase complex > catalytic subunit alpha
Asparagus officinalis, MapMan bin assignment (PLAZA 5.0)

Identifier: 18.4.5.1.1
Parent bin: Protein modification > phosphorylation > CAMK protein kinase superfamily > SNF1-related SnRK1 kinase complex

Genes assigned to this bin (3):
- evm.TU.AsparagusV1_01.1024.V1.1
- evm.TU.AsparagusV1_07.2320.V1.1
- evm.TU.AsparagusV1_Unassigned.131.V1.1
